Polypeptide chain elongation in Roseimicrobium gellanilyticum

Class: Protein biosynthesis. Proteins placed by automatic annotation (unreviewed entries).

Other members. Genes: efp (DES53_101354, A0A366HTZ3)
